UMP biosynthesis via de novo pathway in Ramphastos sulfuratus

Class: Pyrimidine metabolism. Proteins placed by automatic annotation (unreviewed entries).

Sub-pathway: orotate from (S)-dihydroorotate (quinone route)
Step 1 of 1: dihydroorotate dehydrogenase (quinone) (EC 1.3.5.2). Genes: Dhodh (RAMSUL_R08726, A0A852BS34)
  (S)-dihydroorotate + a quinone = orotate + a quinol [RHEA:30187]

Sub-pathway: UMP from orotate
Step 2 of 2: orotidine-5'-phosphate decarboxylase (EC 4.1.1.23); orotate phosphoribosyltransferase (EC 2.4.2.10). Genes: Umps (RAMSUL_R12342, A0A852BUT6)
  orotidine 5'-phosphate + H(+) = UMP + CO2 [RHEA:11596]
  orotidine 5'-phosphate + diphosphate = orotate + 5-phospho-alpha-D-ribose 1-diphosphate [RHEA:10380]
